EMBL GEMs Tumebacillus flagellatus GST4, a genome-scale metabolic model of Tumebacillus flagellatus GST4: subsystems with one or two reactions
The model file names no subsystems; reactions are grouped by the subsystem or pathway that their identifiers have in BiGG, VMH, KEGG or MetaCyc, so a group may be only a fragment of its pathway.

- CoA + 3-Oxoadipyl-CoA → Acetyl-CoA + Succinyl-CoA in the cytosol. 3-oxoadipyl-CoA thiolase (EC 2.3.1.174), encoded by WP_038087478.1.
Subsystem: Benzoate degradation

- Acyl carrier protein + H2O → Apoprotein + H+ + Pantetheine 4'-phosphate in the cytosol. [acyl-carrier-protein] phosphodiesterase (EC 3.1.4.14), encoded by WP_038093410.1.
Subsystem: Vitamins & Cofactor Biosynthesis

- ATP + CoA + Propionate (n-C3:0) → AMP + Propanoyl-CoA + Diphosphate in the cytosol. Acetyl-CoA synthase (propionate) (EC 6.2.1.17), encoded by WP_052035799.1.
- ATP + Bicarbonate + Propanoyl-CoA → ADP + H+ + (S)-Methylmalonyl-CoA + Phosphate in the cytosol. Propionyl-CoA carboxylase (EC 6.4.1.3), encoded by WP_038087876.1 or WP_052036438.1.
Subsystem: Propanoate metabolism

- CoA + NAD+ + R Acetoin → Acetaldehyde + Acetyl-CoA + H+ + NADH in the cytosol. Acetoin dehydrogenase, encoded by WP_038083187.1 and WP_038083188.1 and WP_038083190.1.
Subsystem: Alternate Carbon, Butanediol Metabolism

- DAMP + DATP ⇌ 2 DADP in the cytosol. Adenylate kinase (d form), encoded by WP_038092320.1.
- ATP + H+ + Sulfate → Adenosine 5'-phosphosulfate + Diphosphate in the cytosol. Sulfate adenylyltransferase (EC 2.7.7.4), encoded by WP_038085683.1.
Subsystem: Nucleotides

- 5-amino-1-(5-phospho-D-ribosyl)imidazole + CO2 ⇌ 5-amino-1-(5-phospho-D-ribosyl)imidazole-4-carboxylate + H+ in the cytosol. Phosphoribosylaminoimidazole carboxylase (EC 4.1.1.21), encoded by WP_038092894.1.
Subsystem: IMP Biosynthesis

- 2-Oxoglutarate + D-Alanine ⇌ D-Glutamate + Pyruvate in the cytosol. D-alanine transaminase (EC 2.6.1.21), encoded by WP_038083552.1.
Subsystem: Stickland Reaction

- Formaldehyde + H2O + NAD+ → Formate + 2 H+ + NADH in the cytosol. Aldehyde dehydrogenase  formaldehyde  NAD (EC 1.2.1.46), encoded by WP_081857185.1.
Subsystem: Redox Metabolism

- H2O + NAD+ + Indole 3 acetaldehyde → 2 H+ + NADH + Indole 3 acetate in the cytosol. Aldehyde dehydrogenase (indole-3-acetaldehyde, NAD) (EC 1.2.1.3), encoded by WP_038087262.1.
- 2-Oxoglutarate + L-Tryptophan ⇌ L-Glutamate + Indolepyruvate in the cytosol. Tryptophan transaminase (EC 2.6.1.27), encoded by WP_038083443.1 or WP_038083999.1 or WP_038084651.1.
Subsystem: Tryptophan metabolism

- 199 H2O + Amylose (n=300 repeat units, alpha-1,4-glc) → 100 D-Glucose + 100 Maltose in the extracellular space. Amylose hydrolysis by alpha-1,4-amylase, encoded by WP_038090727.1.
Subsystem: Starch metabolism

- ATP [cytosol] + H2O [cytosol] + L-Arginine [extracellular space] → ADP [cytosol] + L-Arginine [cytosol] + H+ [cytosol] + Phosphate [cytosol]. L-arginine transport via ABC system (EC 3.6.3.21), encoded by WP_038083615.1 and WP_038083617.1 and WP_038083618.1.
- ATP [cytosol] + H2O [cytosol] + L-Threonine [extracellular space] → ADP [cytosol] + H+ [cytosol] + Phosphate [cytosol] + L-Threonine [cytosol]. L-threonine transport via ABC system, encoded by WP_038087079.1 and WP_038087081.1 and WP_038087083.1 and WP_038087084.1 and WP_038087156.1.
Subsystem: ATP-driven transport

- L-Aspartate + H+ → L-Alanine + CO2 in the cytosol. Aspartate 4-decarboxylase (EC 4.1.1.12), encoded by WP_038090753.1.
- Pyruvate + L-Serine ⇌ L-Alanine + Hydroxypyruvate in the cytosol. Serine-pyruvate aminotransferase (EC 2.6.1.51), encoded by WP_038084957.1.
Subsystem: Alanine, aspartate and glutamate metabolism

- 2 H2O + Cyanophycin (multi-Larginyl-poli [L--aspartic acid]) polimer (n+2) → L-Arginine + L-Aspartate + Cyanophycin (multi-Larginyl-poli [L--aspartic acid]) polimer (n) in the cytosol. Cyanophycinase, encoded by WP_038088324.1.
- L-Arginine + L-Aspartate + 2 ATP + Cyanophycin (multi-Larginyl-poli [L--aspartic acid]) polimer (n) → 2 ADP + 2 H+ + 2 Phosphate + Cyanophycin (multi-Larginyl-poli [L--aspartic acid]) polimer (n+2) in the cytosol. Cyanophycin sinthetase, encoded by WP_038088321.1.
Subsystem: cyanophycin metabolism

- Hydrogen sulfide + L-Serine → L-Cysteine + H2O in the cytosol. L-cysteine (EC 4.2.1.22), encoded by WP_038089176.1.
- Glycine + H+ + Lipoylprotein → CO2 + S Aminomethyldihydrolipoylprotein in the cytosol. Glycine-cleavage complex (EC 1.4.4.2), encoded by WP_038089566.1 and WP_038089570.1.
Subsystem: Glycine, serine and threonine metabolism

- D-Alanine + H2O + O2 → Hydrogen peroxide + Ammonium + Pyruvate in the cytosol. D amino acid oxidase (EC 1.4.3.3), encoded by WP_038092514.1.
Subsystem: Other Amino Acid Metabolism

- H+ + NADPH + O2 + Stearoyl-CoA (n-C18:0CoA) → 2 H2O + NADP+ + Octadecenoyl-CoA (n-C18:1CoA) in the cytosol. Stearoyl CoA desaturase  n C180CoA   n C181CoA (EC 1.14.19.1), encoded by WP_038087107.1.
- 3 H+ + Malonyl-CoA + 2 NADPH + Octadecanoate (n-C18:0) → CO2 + CoA + H2O + 2 NADP+ + Arachidic acid in the cytosol. FAS200, no gene assigned.
Subsystem: Fatty Acid Metabolism

- CoA + 2 H2O + 1,2-Dihydroxy-1,2-dihydrophenylacetyl-CoA → (3S)-3-Hydroxyadipyl-CoA + Acetyl-CoA + H+ + H2 in the cytosol. 1,2-Dihydroxy-1,2-dihydrophenylacetyl-CoA Hydratase/Isomerase/Ketothiolase complex, no gene assigned.
Subsystem: Phenylacetyl-CoA pathway

- 5,6-dihydrouracil + NADP+ ⇌ H+ + NADPH + Uracil in the cytosol. Dihydrouracil dehydrogenase (NADP) (EC 1.3.1.2), encoded by WP_038094504.1.
Subsystem: Pyrimidine catabolism

- D-Fructose 1-phosphate ⇌ Dihydroxyacetone phosphate + D-Glyceraldehyde in the cytosol. D Fructose 1 phosphate D glyceraldehyde 3 phosphate lyase (EC 4.1.2.13), encoded by WP_038087563.1.
- GTP + H+ + D-Mannose 1-phosphate → GDP-D-mannose + Diphosphate in the cytosol. Mannose 1 phosphate guanylyltransferase (EC 2.7.7.13), encoded by WP_038094274.1 or WP_081857149.1.
Subsystem: Fructose and mannose metabolism

- Formate + NAD+ → CO2 + NADH in the cytosol. Formate dehydrogenase (EC 1.2.1.2), encoded by (WP_038086173.1 and WP_081857055.1) or (WP_038086178.1 and WP_081857055.1) or (WP_038093829.1 and WP_081857055.1).
Subsystem: Methane metabolism

- NADP+ + Reduced ferredoxin ⇌ H+ + NADPH + Oxidized ferredoxin in the cytosol. FRDO (EC 1.18.1.2), no gene assigned.
Subsystem: Respiratory chain

- 5,6,7,8-Tetrahydrofolate + S Aminomethyldihydrolipoylprotein → 5,10-Methylenetetrahydrofolate + Ammonium + Dihydrolipolprotein in the cytosol. Glycine cleavage complex (EC 2.1.2.10), encoded by WP_038089573.1.
Subsystem: One carbon pool by folate

- ATP + (R)-Glycerate → 3-Phospho-D-glycerate + ADP + H+ in the cytosol. Glycerate kinase (EC 2.7.1.31), encoded by WP_038089178.1.
- Glyoxylate + H+ + NADH → Glycolate + NAD+ in the cytosol. Glycolate dehydrogenase (NAD) (EC 1.1.1.79), encoded by WP_038083383.1.
Subsystem: Glyoxylate Metabolism

- 1124 H2O + Glycogen (n=1500 repeat units) (glc alpha 1,4/6 glc) → 750 D-Glucose + 375 Maltose in the extracellular space. Glycogen hydrolysis by samylases, encoded by WP_038090727.1.
Subsystem: Glycogen Metabolism

- 2 Reduced glutathione + Hydrogen peroxide → Oxidized glutathione + 2 H2O in the cytosol. Glutathione peridoxase (EC 1.11.1.9), encoded by WP_038084198.1 or WP_038084924.1.
Subsystem: Glutathione metabolism

- 2 H+ + NADH + Hydroxylamine → H2O + NAD+ + Ammonium in the cytosol. Hydroxylamine reductase (EC 1.7.99.1), encoded by WP_038090275.1.
Subsystem: Nitrite metabolism

- CO2 + H2O ⇌ H+ + Bicarbonate in the cytosol. HCO3 equilibration reaction (EC 4.2.1.1), encoded by WP_038083960.1 (can also be spontaneous).
Subsystem: Butanoate metabolism

- 2-Hydroxyhepta-2-4-dienedioate ⇌ 2-Oxohept-3-ene-1,7-dioate in the cytosol. 2-hydroxyhepta-2,4-diene-1,7-dioate isomerase, encoded by WP_038086554.1.
Subsystem: Tyrosine metabolism

- Hydroxymethylglutaryl CoA → Acetoacetate + Acetyl-CoA in the cytosol. Hydroxymethylglutaryl-CoA lyase (EC 4.1.3.4), encoded by WP_038087879.1.
Subsystem: Terpenoid backbone biosynthesis

- H2O + Maltose → 2 D-Glucose in the cytosol. Alpha glucosidase (EC 3.2.1.20), encoded by WP_038087578.1.
Subsystem: Starch and sucrose metabolism

- CoA + NAD+ + Propanal ⇌ H+ + NADH + Propanoyl-CoA in the cytosol. Methylmalonate-semialdehyde dehydrogenase (propanol) (EC 1.2.1.87), encoded by WP_038094508.1.
Subsystem: 1 2 Propanediol Catabolism

- CoA + Malonate semialdehyde + NAD+ → Acetyl-CoA + CO2 + NADH in the cytosol. Methylmalonate-semialdehyde dehydrogenase (malonic semialdehyde) (EC 1.2.1.27), encoded by WP_038094508.1.
Subsystem: Inositol Metabolism

- H+ + Nicotinate + 5-Phospho-alpha-D-ribose 1-diphosphate → Nicotinate D-ribonucleotide + Diphosphate in the cytosol. NAPRTase (EC 2.4.2.11), encoded by WP_038093444.1.
Subsystem: Nicotinate and nicotinamide metabolism

- ATP + H2O → ADP + H+ + Phosphate in the cytosol. Nucleoside-triphosphatase (ATP) (EC 3.6.4.9), encoded by WP_038086191.1 or WP_038087613.1 or WP_038091738.1.
- ATP + H2O → ADP + H+ + Phosphate in the cytosol. ATP maintenance requirement (EC 3.6.1.15, 3.6.1.3, 3.6.1.5), spontaneous (no gene).
Subsystem: Biomass and maintenance functions

- 5 H+ + Nitrite + 2 Ferredoxin (reduced form 4:2) → H2O + 2 Ferredoxin (oxidized form 4:2) + Hydroxylamine in the cytosol. Nitrite Reductase (hydroxylamine forming), no gene assigned.
Subsystem: Nitrate Reduction Pathway

- H+ + Pyruvate + Lipoamide → CO2 + S-Acetyldihydrolipoamide in the cytosol. Pyruvate dehydrogenase (lipoamide) (EC 1.2.4.1), no gene assigned.
- CoA + S-Acetyldihydrolipoamide ⇌ Acetyl-CoA + Dihydrolipoamide in the cytosol. Pyruvate dehydrogenase (dihydrolipoamide) reversible (EC 2.3.1.12), no gene assigned.
Subsystem: Gluconeogenesis

- H2 + O2 + Phenylacetyl-CoA → 1,2-Dihydroxy-1,2-dihydrophenylacetyl-CoA in the cytosol. Phenylacetyl-CoA oxygenase/reductase, no gene assigned.
Subsystem: Phenylalanine metabolism

- ATP + Diphosphate → ADP + Inorganic triphosphate in the cytosol. Polyphosphate kinase, encoded by WP_038090629.1.
Subsystem: Respiration

- O2 + Pyridoxine → Hydrogen peroxide + Pyridoxal in the cytosol. Pyridoxine oxidase (EC 1.4.3.5), no gene assigned.
Subsystem: Vitamin B6 metabolism

- H2O + Raffinose → D-Fructose + Melibiose in the cytosol. Raffinose hydrolyzing enzyme (EC 3.2.1.26), encoded by WP_081857300.1.
Subsystem: Raffinose Metabolism

- H2O + Raffinose → D-Fructose + Melibiose in the periplasm. Raffinose hydrolase (EC 3.2.1.26), encoded by WP_081857300.1.
Subsystem: Alternate Carbon source

- ATP + D-Ribulose → ADP + H+ + D-Ribulose 5-phosphate in the cytosol. RBK Dr (EC 2.7.1.16, 2.7.1.47), no gene assigned.
Subsystem: Pentose and glucuronate interconversions

- D-Fructose 6-phosphate + UDPglucose → H+ + Sucrose 6-phosphate + UDP in the cytosol. Sucrose phosphate synthase (EC 2.4.1.14), encoded by WP_038089745.1.
Subsystem: Glycogen and sucrose metabolism

- H+ + NADPH + Succinyl-CoA ⇌ CoA + NADP+ + Succinic semialdehyde in the cytosol. Succinyl-coA reductase (NADPH) (EC 1.2.1.76), encoded by WP_038084359.1.
Subsystem: Oxidoreduction of electron transfer metabolites

- ATP [cytosol] + H2O [cytosol] + Sucrose [extracellular space] → ADP [cytosol] + H+ [cytosol] + Phosphate [cytosol] + Sucrose [cytosol]. Sucrose transport in via ABC transport, no gene assigned.
Subsystem: SUC transport

- Hydrogen peroxide + Reduced thioredoxin → 2 H2O + Oxidized thioredoxin in the cytosol. Hydrogen peroxide reductase (thioredoxin) (EC 1.11.1.16), encoded by (WP_038083480.1 and WP_081857033.1) or (WP_038083520.1 and WP_038093707.1) or (WP_038091148.1 and WP_038093707.1).
Subsystem: Cofactor and Prosthetic Group Metabolism

- H2O + Thiamin → 4-Amino-5-hydroxymethyl-2-methylpyrimidine + 4-Methyl-5-(2-hydroxyethyl)-thiazole + H+ in the cytosol. Thiaminase (EC 3.5.99.2), encoded by WP_038089362.1.
Subsystem: Thiamine metabolism

- H2O + UDP-N-acetyl-D-glucosamine → N-Acetyl-D-mannosamine + H+ + UDP in the cytosol. UDP-N-acetyl-D-glucosamine 2-epimerase (Hydrolysis) (EC 5.1.3.7), encoded by WP_038087484.1.
Subsystem: Aminosugar metabolism